Biotin biosynthesis in Wielerella bovis 08LB461

Genome GCF_022354425.1 (Betaproteobacteria); 2 of 8 orthologous groups present.

- UbiE, Ubiquinone/menaquinone biosynthesis C-methylase UbiE/MenG (COG2226): MIS33_RS03240 (WP_249447308.1, 229 aa), MIS33_RS04425 (WP_249444906.1, 193 aa), MIS33_RS06625 (WP_249446176.1, 186 aa), MIS33_RS11015 (WP_249442554.1, 249 aa)
- BirA2, Biotin-protein ligase (COG0340; EC 6.3.4.15): MIS33_RS02250 (WP_249447166.1, 567 aa)
  biotin + L-lysyl-[protein] + ATP = N(6)-biotinyl-L-lysyl-[protein] + AMP + diphosphate + H(+)
Not found in this genome: CypX (COG2124), BioW (COG1424), BioF (COG0156), BioA (COG0161), BioD (COG0132), BioB (COG0502)
